Organism: Daucus carota
Source: MapMan bin assignment (PLAZA 5.0)

Genes assigned to this bin (3):
- DCAR_018438
- DCAR_024007
- DCAR_018214

MapMan bin: Phytohormone action > ethylene > biosynthesis > regulatory substrate adaptor of CUL3-BTB E3 ubiquitin ligase (ETO)
Identifier: 11.5.1.3
Parent bin: Phytohormone action > ethylene > biosynthesis
